IMP biosynthesis via salvage pathway in Actinokineospora terrae

Class: Purine metabolism. Proteins placed by automatic annotation (unreviewed entries).

Sub-pathway: IMP from hypoxanthine
Step 1 of 1: hypoxanthine phosphoribosyltransferase (EC 2.4.2.8). Genes: SAMN04487818_10772 (A0A1H9U9X9)
  IMP + diphosphate = hypoxanthine + 5-phospho-alpha-D-ribose 1-diphosphate [RHEA:17973]
  GMP + diphosphate = guanine + 5-phospho-alpha-D-ribose 1-diphosphate [RHEA:25424]
